A KEGG organism pathway
Organism: Neisseria bacilliformis (Prokaryotes > Bacteria > Betaproteobacteria > Neisseria)
Projected from a reference pathway through KEGG orthologs, so not all of it need apply to this organism.

Genes
* rpoD (H3L91_09215): RNA polymerase sigma factor RpoD [K03086]
* rpoN (H3L91_11485): RNA polymerase factor sigma-54 [K03092]

Name of this pathway: Flagellar assembly - Neisseria bacilliformis
KEGG pathway nbc02040
Class: Cellular Processes > Cell motility
